Organism: Amphiprion ocellaris. Proteins placed by automatic annotation (unreviewed entries).

Sub-pathway: L-methionine from L-homocysteine (MetH route)
Step 1 of 1: methionine synthase (EC 2.1.1.13). Genes: MTR (A0A3Q1BHC6)
  (6S)-5-methyl-5,6,7,8-tetrahydrofolate + L-homocysteine = (6S)-5,6,7,8-tetrahydrofolate + L-methionine [RHEA:11172]

Not placed at a step:
Other members. Genes: ENSAOCG00000017128.2 (A0A3Q1BF11), ENSAOCG00000020376.2 (A0A3Q1BMU3), ENSAOCG00000018618.2 (A0A3Q1CSI5), ENSAOCG00000024018.2 (A0A3Q1CVL2), ENSAOCG00000034296.1 (A0A3Q1DA14)

Pathway: L-methionine biosynthesis via de novo pathway (amino-acid biosynthesis) in Amphiprion ocellaris.
